L-histidine biosynthesis in Chryseobacterium soldanellicola

Class: Amino-acid biosynthesis. Proteins placed by automatic annotation (unreviewed entries).

Sub-pathway: L-histidine from 5-phospho-alpha-D-ribose 1-diphosphate
Step 1 of 9: ATP phosphoribosyltransferase (EC 2.4.2.17). Genes: hisG (SAMN05421664_3648, A0A1H1GFM5)
  1-(5-phospho-beta-D-ribosyl)-ATP + diphosphate = 5-phospho-alpha-D-ribose 1-diphosphate + ATP [RHEA:18473]
Step 3 of 9: phosphoribosyl-AMP cyclohydrolase (EC 3.5.4.19); phosphoribosyl-ATP diphosphatase (EC 3.6.1.31). Genes: hisI (SAMN05421664_3641, A0A1H1GFF0)
  1-(5-phospho-beta-D-ribosyl)-5'-AMP + H2O = 1-(5-phospho-beta-D-ribosyl)-5-[(5-phospho-beta-D-ribosylamino)methylideneamino]imidazole-4-carboxamide [RHEA:20049]
  1-(5-phospho-beta-D-ribosyl)-ATP + H2O = 1-(5-phospho-beta-D-ribosyl)-5'-AMP + diphosphate + H(+) [RHEA:22828]
Step 4 of 9: 1-(5-phosphoribosyl)-5-[(5-phosphoribosylamino)methylideneamino]imidazole-4-carboxamide isomerase (EC 5.3.1.16). Genes: hisA (SAMN05421664_3643, A0A1H1GFB1)
  1-(5-phospho-beta-D-ribosyl)-5-[(5-phospho-beta-D-ribosylamino)methylideneamino]imidazole-4-carboxamide = 5-[(5-phospho-1-deoxy-D-ribulos-1-ylimino)methylamino]-1-(5-phospho-beta-D-ribosyl)imidazole-4-carboxamide [RHEA:15469]
Step 5 of 9: imidazole glycerol-phosphate synthase (EC 4.3.2.10). Genes: SAMN05421664_2376 (A0A1H1DA36), hisF (SAMN05421664_3642, A0A1H1GFR1)
  5-[(5-phospho-1-deoxy-D-ribulos-1-ylimino)methylamino]-1-(5-phospho-beta-D-ribosyl)imidazole-4-carboxamide + L-glutamine = D-erythro-1-(imidazol-4-yl)glycerol 3-phosphate + 5-amino-1-(5-phospho-beta-D-ribosyl)imidazole-4-carboxamide + L-glutamate + H(+) [RHEA:24793]
Step 5 of 9: imidazole glycerol-phosphate synthase (EC 4.3.2.10); glutaminase (EC 3.5.1.2). Genes: hisH (SAMN05421664_2377, A0A1H1DB29), hisH (SAMN05421664_3644, A0A1H1GGI2)
  5-[(5-phospho-1-deoxy-D-ribulos-1-ylimino)methylamino]-1-(5-phospho-beta-D-ribosyl)imidazole-4-carboxamide + L-glutamine = D-erythro-1-(imidazol-4-yl)glycerol 3-phosphate + 5-amino-1-(5-phospho-beta-D-ribosyl)imidazole-4-carboxamide + L-glutamate + H(+) [RHEA:24793]
  L-glutamine + H2O = L-glutamate + NH4(+) [RHEA:15889]
Step 6 of 9: imidazoleglycerol-phosphate dehydratase (EC 4.2.1.19); histidinol-phosphatase (EC 3.1.3.15). Genes: hisB (SAMN05421664_3645, A0A1H1GFL8)
  D-erythro-1-(imidazol-4-yl)glycerol 3-phosphate = 3-(imidazol-4-yl)-2-oxopropyl phosphate + H2O [RHEA:11040]
  L-histidinol phosphate + H2O = L-histidinol + phosphate [RHEA:14465]
Step 7 of 9: histidinol-phosphate transaminase (EC 2.6.1.9). Genes: hisC (SAMN05421664_3646, A0A1H1GFC0)
  L-histidinol phosphate + 2-oxoglutarate = 3-(imidazol-4-yl)-2-oxopropyl phosphate + L-glutamate [RHEA:23744]
Step 9 of 9: histidinol dehydrogenase (EC 1.1.1.23). Genes: hisD (SAMN05421664_3647, A0A1H1GFD8)
  L-histidinol + 2 NAD(+) + H2O = L-histidine + 2 NADH + 3 H(+) [RHEA:20641]
